A KEGG organism pathway
Organism: Streptomyces fradiae (Prokaryotes > Bacteria > Actinomycetota > Streptomyces)
Derived from the reference map by orthology, which does not show that the pathway is active here.
Only part of this genome's gene assignments is listed here.

Reactions:
- Perillyl aldehyde => Perillic acid. Perillyl aldehyde + H2O + NAD+ <=> Perillic acid + NADH + H+ (R06366, EC 1.2.1.3). Catalysed by aldehyde dehydrogenase (NAD+): CP974_04935, CP974_16770, CP974_19425.

The pathway described above: Limonene and pinene degradation - Streptomyces fradiae
KEGG pathway sfb00903
Class: Metabolism > Metabolism of terpenoids and polyketides
